Organism: Helianthus annuus
Source: MapMan bin assignment (PLAZA 5.0)

Lysine N-methyltransferase (1):
HanXRQChr15g0476951

ATP-dependent activase (5):
HanXRQChr05g0136941, HanXRQChr07g0201601, HanXRQChr09g0250121, HanXRQChr10g0312801, HanXRQChr15g0496591

Phosphatase (1):
HanXRQChr05g0156121

Subgroup 4 (1):
HanXRQChr01g0016761

RbcL-mRNA stability factor (1):
HanXRQChr10g0296321

MapMan bin: Photosynthesis > calvin cycle > ribulose-1,5-bisphosphat carboxylase/oxygenase (RuBisCo) activity > RuBisCo regulation
Identifier: 1.2.1.3
Parent bin: Photosynthesis > calvin cycle > ribulose-1,5-bisphosphat carboxylase/oxygenase (RuBisCo) activity
Child terms with annotated genes: Photosynthesis > calvin cycle > ribulose-1,5-bisphosphat carboxylase/oxygenase (RuBisCo) activity > RuBisCo regulation > lysine N-methyltransferase (RbcMT) (1); Photosynthesis > calvin cycle > ribulose-1,5-bisphosphat carboxylase/oxygenase (RuBisCo) activity > RuBisCo regulation > ATP-dependent activase (RCA) (5); Photosynthesis > calvin cycle > ribulose-1,5-bisphosphat carboxylase/oxygenase (RuBisCo) activity > RuBisCo regulation > xylulose-1,5-bisphosphate phosphatase (CbbY) (1); Photosynthesis > calvin cycle > ribulose-1,5-bisphosphat carboxylase/oxygenase (RuBisCo) activity > RuBisCo regulation > carboxy-D-arabinitol-1-phosphatase (CA1PP) (1); Photosynthesis > calvin cycle > ribulose-1,5-bisphosphat carboxylase/oxygenase (RuBisCo) activity > RuBisCo regulation > rbcL-mRNA stability factor (MRL1) (1)
